Organism: Photorhabdus stackebrandtii. Proteins placed by automatic annotation (unreviewed entries).

Sub-pathway: KDO(2)-lipid A from CMP-3-deoxy-D-manno-octulosonate and lipid IV(A)
Step 3 of 4: Kdo2-lipid IVA acyltransferase (EC 2.3.1.241). Genes: lpxL (C5470_11730, A0A7X5QMH4)
  an alpha-Kdo-(2->4)-alpha-Kdo-(2->6)-lipid IVA + a fatty acyl-[ACP] = an alpha-Kdo-(2->4)-alpha-Kdo-(2->6)-(acyl)-lipid IVA + holo-[ACP] [RHEA:69396]
Step 4 of 4: acyl-Kdo2-lipid IVA acyltransferase (EC 2.3.1.243). Genes: msbB (C5470_14190, A0A7X5QNA8)
  an alpha-Kdo-(2->4)-alpha-Kdo-(2->6)-(acyl)-lipid IVA + a fatty acyl-[ACP] = an alpha-Kdo-(2->4)-alpha-Kdo-(2->6)-lipid A + holo-[ACP] [RHEA:69400]

Not placed at a step:
Other members. Genes: acpP (C5470_04240, A0A7X5QJX3), acpP (C5470_06480, A0A7X5QKS3)

Pathway: KDO(2)-lipid A biosynthesis (glycolipid biosynthesis) in Photorhabdus stackebrandtii.
